One subsystem of EMBL GEMs Salinimicrobium terrae DSM 17865, a genome-scale metabolic model of Salinimicrobium terrae DSM 17865: 19 reactions and 16 genes.
The model file names no subsystems; reactions are grouped by the subsystem or pathway that their identifiers have in BiGG, VMH, KEGG or MetaCyc, so a group may be only a fragment of its pathway.

reaction | equation | compartment | EC | gene rule | PMID
Homoserine O trans acetylase | Acetyl-CoA + L-Homoserine <-> CoA + O Acetyl L homoserine | cytosol | 2.3.1.31 | WP_029035119.1 or WP_037325313.1 | -
O acetylhomoserine  thiol  lyase | Hydrogen sulfide + O Acetyl L homoserine -> Acetate + H+ + L-Homocysteine | cytosol | 2.5.1.49 | WP_029033895.1 or WP_029035119.1 | -
Adenosylhomocysteinase | S-Adenosyl-L-homocysteine + H2O <-> Adenosine + L-Homocysteine | cytosol | 3.3.1.1 | WP_029033999.1 | -
Cystathionine beta synthase | L-Homocysteine + L-Serine -> L-Cystathionine + H2O | cytosol | 4.2.1.22 | WP_029033618.1 or WP_029035701.1 | -
Cystathionine g lyase | L-Cystathionine + H2O -> 2-Oxobutanoate + L-Cysteine + Ammonium | cytosol | 4.4.1.1 | WP_029033895.1 | -
Metb1 | L-Cysteine + O Acetyl L homoserine -> Acetate + L-Cystathionine + H+ | cytosol | 2.5.1.48 | WP_029033895.1 | -
O-succinylhomoserine lyase (L-cysteine) | L-Cysteine + O-Succinyl-L-homoserine -> L-Cystathionine + H+ + Succinate | cytosol | 2.5.1.48 | WP_029033895.1 or WP_029035119.1 | -
Methionine synthase | 5-Methyltetrahydrofolate + L-Homocysteine -> H+ + L-Methionine + 5,6,7,8-Tetrahydrofolate | cytosol | 2.1.1.13 | WP_029033545.1 | -
Methionine adenosyltransferase | ATP + H2O + L-Methionine -> S-Adenosyl-L-methionine + Phosphate + Diphosphate | cytosol | 2.5.1.6 | WP_029035116.1 | -
Cytosine 5 methyltransferase | S-Adenosyl-L-methionine + Cytosine <-> S-Adenosyl-L-homocysteine + H+ + 5-Methylcytosine | cytosol | 2.1.1.37 | - | -
Methionine g lyase | H2O + L-Methionine -> 2-Oxobutanoate + Ammonium + Methanethiol | cytosol | 4.4.1.11 | WP_037325218.1 | -
Methionine oxidation (spontaneous) | Hydrogen peroxide + L-Methionine -> H2O + L-Methionine Sulfoxide | cytosol | - | none (spontaneous) | -
L-methionine-S-oxide reductase | L-Methionine Sulfoxide + Reduced thioredoxin -> H2O + L-Methionine + Oxidized thioredoxin | cytosol | 1.8.4.14 | WP_037324502.1 or (WP_029034062.1 and WP_029035551.1) or (WP_029034086.1 and WP_029035551.1) | -
Methionine oxidation 2 (spontaneous) | Hydrogen peroxide + L-Methionine -> H2O + L-methionine-R-sulfoxide | cytosol | - | none (spontaneous) | -
L-methionine-R-sulfoxide reductase | L-methionine-R-sulfoxide + Reduced thioredoxin -> H2O + L-Methionine + Oxidized thioredoxin | cytosol | 1.8.4.14 | WP_037324502.1 or WP_083961604.1 or (WP_029033697.1 and WP_029034062.1) or (WP_029033697.1 and WP_029034086.1) or (WP_029034062.1 and WP_083961604.1) or (WP_029034086.1 and WP_083961604.1) | -
METS | 5-Methyltetrahydrofolate + L-Homocysteine -> L-Methionine + 5,6,7,8-Tetrahydrofolate | cytosol | 2.1.1.13 | WP_029033545.1 | -
Homoserine O-succinyltransferase | L-Homoserine + Succinyl-CoA -> CoA + O-Succinyl-L-homoserine | cytosol | 2.3.1.46 | - | -
O-succinylhomoserine lyase (H2S) | Hydrogen sulfide + O-Succinyl-L-homoserine -> H+ + L-Homocysteine + Succinate | cytosol | 2.5.1.48 | WP_029033895.1 or WP_029035119.1 | -
O succinylhomoserine lyase  elimination   reversible | H2O + O-Succinyl-L-homoserine -> 2-Oxobutanoate + H+ + Ammonium + Succinate | cytosol | 4.2.99.9 | WP_029033553.1 or WP_029033895.1 | -

Subsystem: Methionine Metabolism